Organism: Populus trichocarpa
Source: PlantRegMap
Method: promoter scan with the factor's binding motif, no further support

Genes with the motif in their promoter (635):
Potri.004G017200 Potri.004G043400 Potri.001G370700 Potri.002G169700 Potri.004G213100 Potri.001G326200 Potri.013G131500 Potri.001G272200 Potri.013G116600 Potri.010G066500 Potri.003G182600 Potri.012G054400 Potri.001G237900 Potri.006G128700 Potri.006G260400 Potri.008G105500 Potri.010G069700 Potri.002G117100 Potri.006G133000 Potri.003G071100 Potri.T017500 Potri.006G242000 Potri.014G170400 Potri.011G093300 Potri.010G096500
Potri.011G128000 Potri.010G042400 Potri.016G097500 Potri.009G016000 Potri.010G018900 Potri.004G118400 Potri.019G031400 Potri.003G001700 Potri.011G037200 Potri.001G189400 Potri.T090800 Potri.008G142800 Potri.001G040300 Potri.010G152300 Potri.018G069800 Potri.001G409400 Potri.017G016900 Potri.017G013100 Potri.009G015000 Potri.003G193200 Potri.006G275800 Potri.T174400 Potri.001G150400 Potri.004G051900 Potri.T121900
Potri.010G066000 Potri.009G001700 Potri.005G233600 Potri.010G204900 Potri.013G156700 Potri.010G127500 Potri.002G211800 Potri.010G243400 Potri.004G058100 Potri.010G020500 Potri.007G070200 Potri.006G274000 Potri.002G112900 Potri.005G138100 Potri.016G113900 Potri.003G205300 Potri.002G005800 Potri.019G041500 Potri.016G040100 Potri.009G090300 Potri.014G095300 Potri.006G007800 Potri.005G049000 Potri.011G127700 Potri.018G111000
Potri.012G014500 Potri.003G151800 Potri.017G074400 Potri.014G008000 Potri.012G105500 Potri.017G031300 Potri.001G368100 Potri.016G068100 Potri.008G119100 Potri.001G231100 Potri.001G074600 Potri.017G069300 Potri.016G141300 Potri.017G010900 Potri.001G360300 Potri.018G039700 Potri.T036200 Potri.001G254500 Potri.008G181500 Potri.019G036400 Potri.019G003900 Potri.002G095200 Potri.017G086800 Potri.018G043600 Potri.006G017500
Potri.T110300 Potri.011G002200 Potri.013G094100 Potri.008G183900 Potri.008G179800 Potri.006G271600 Potri.017G126100 Potri.003G139600 Potri.016G098600 Potri.001G080500 Potri.019G124600 Potri.011G055900 Potri.014G001200 Potri.001G036100 Potri.011G111200 Potri.005G155700 Potri.018G085600 Potri.008G037900 Potri.018G105800 Potri.003G013100 Potri.006G012800 Potri.002G191400 Potri.001G416900 Potri.017G089900 Potri.002G037700
Potri.019G004100 Potri.002G029200 Potri.006G090400 Potri.006G126700 Potri.019G036300 Potri.003G193400 Potri.004G030000 Potri.001G202600 Potri.009G020000 Potri.007G002800 Potri.016G013900 Potri.011G124000 Potri.009G024500 Potri.015G011500 Potri.017G017500 Potri.012G113900 Potri.T110500 Potri.001G401900 Potri.004G033400 Potri.002G018700 Potri.008G191300 Potri.004G009800 Potri.010G252300 Potri.007G049700 Potri.012G061700
Potri.014G097100 Potri.T129000 Potri.006G014200 Potri.017G104600 Potri.009G057100 Potri.001G366800 Potri.007G091700 Potri.016G113800 Potri.018G089500 Potri.017G076300 Potri.004G211900 Potri.T046100 Potri.006G036500 Potri.003G000600 Potri.016G123800 Potri.001G380600 Potri.012G127900 Potri.010G079100 Potri.014G083800 Potri.T041400 Potri.005G118000 Potri.008G074800 Potri.012G014200 Potri.002G139500 Potri.016G044200
Potri.003G093900 Potri.011G134800 Potri.002G106000 Potri.005G156000 Potri.008G003200 Potri.013G014000 Potri.015G143000 Potri.018G059800 Potri.010G099800 Potri.018G032400 Potri.001G381500 Potri.008G160400 Potri.006G130700 Potri.T061700 Potri.001G097100 Potri.017G065800 Potri.005G049500 Potri.002G225200 Potri.010G155900 Potri.008G167700 Potri.018G097700 Potri.004G015000 Potri.011G065200 Potri.001G152500 Potri.014G141100
Potri.006G123700 Potri.006G024600 Potri.016G054100 Potri.005G049100 Potri.008G042700 Potri.018G141700 Potri.007G108600 Potri.008G158400 Potri.014G017300 Potri.001G157800 Potri.010G093700 Potri.008G132700 Potri.T085700 Potri.007G146400 Potri.013G004600 Potri.010G253600 Potri.014G133200 Potri.014G146300 Potri.001G153000 Potri.008G013700 Potri.T180900 Potri.008G003100 Potri.018G113300 Potri.012G105100 Potri.T110600
Potri.010G126000 Potri.007G020700 Potri.019G101400 Potri.004G218300 Potri.004G164200 Potri.005G087100 Potri.014G063900 Potri.010G040500 Potri.012G133100 Potri.003G086500 Potri.007G106200 Potri.006G001100 Potri.008G181100 Potri.010G245600 Potri.008G067300 Potri.005G058500 Potri.004G148300 Potri.006G146000 Potri.006G261000 Potri.002G188400 Potri.010G210000 Potri.007G115100 Potri.007G098600 Potri.003G097100 Potri.019G129800
Potri.017G069000 Potri.001G289200 Potri.002G084400 Potri.002G129400 Potri.001G259800 Potri.001G276500 Potri.002G011600 Potri.017G036300 Potri.003G191500 Potri.001G097200 Potri.014G124700 Potri.015G113200 Potri.016G013600 Potri.004G008800 Potri.001G421000 Potri.001G200500 Potri.010G117700 Potri.004G022900 Potri.008G206600 Potri.T173300 Potri.012G109900 Potri.008G165300 Potri.017G012800 Potri.009G141200 Potri.005G144700
Potri.005G042300 Potri.007G033600 Potri.006G207900 Potri.T132100 Potri.T131000 Potri.T130500 Potri.011G135000 Potri.016G118200 Potri.009G132900 Potri.010G171200 Potri.003G166000 Potri.008G163200 Potri.010G025200 Potri.014G123200 Potri.014G101400 Potri.019G107600 Potri.007G113400 Potri.001G384500 Potri.014G012100 Potri.005G087800 Potri.002G137100 Potri.T102100 Potri.006G046300 Potri.001G469000 Potri.008G017500
Potri.013G004200 Potri.013G096300 Potri.017G011900 Potri.011G154800 Potri.002G105200 Potri.004G193800 Potri.004G166800 Potri.016G050400 Potri.010G107800 Potri.018G004200 Potri.009G166900 Potri.005G109100 Potri.017G037200 Potri.008G101000 Potri.001G007000 Potri.010G240800 Potri.006G064900 Potri.007G122800 Potri.011G120200 Potri.019G092800 Potri.002G120900 Potri.019G063500 Potri.005G076100 Potri.019G085100 Potri.013G113800
Potri.015G137300 Potri.007G042800 Potri.012G078600 Potri.014G122100 Potri.008G055700 Potri.001G239800 Potri.017G079200 Potri.011G072000 Potri.018G126300 Potri.014G003100 Potri.004G112800 Potri.001G168800 Potri.002G019300 Potri.002G087100 Potri.005G154300 Potri.016G009400 Potri.018G123900 Potri.001G083600 Potri.011G077500 Potri.011G120300 Potri.014G105800 Potri.009G031400 Potri.005G077000 Potri.011G134600 Potri.005G136200
Potri.004G024300 Potri.001G109800 Potri.016G044600 Potri.014G173100 Potri.015G107600 Potri.006G167400 Potri.018G138000 Potri.001G390000 Potri.001G100300 Potri.003G148800 Potri.006G061100 Potri.012G091300 Potri.004G183600 Potri.016G118100 Potri.007G145000 Potri.016G062800 Potri.001G334000 Potri.014G097900 Potri.011G143900 Potri.002G167400 Potri.016G041500 Potri.004G044400 Potri.017G017400 Potri.003G220300 Potri.017G074300
Potri.018G110100 Potri.017G091900 Potri.011G083900 Potri.011G012300 Potri.008G197500 Potri.003G001600 Potri.012G106800 Potri.007G138900 Potri.010G102600 Potri.013G004300 Potri.012G069800 Potri.002G004800 Potri.015G125000 Potri.001G222200 Potri.002G139200 Potri.014G155500 Potri.015G008000 Potri.013G096200 Potri.T142100 Potri.001G022500 Potri.013G005300 Potri.018G077000 Potri.006G201700 Potri.003G220800 Potri.004G165800
Potri.009G096700 Potri.012G110800 Potri.005G211000 Potri.017G066800 Potri.019G033900 Potri.017G148000 Potri.006G028100 Potri.012G121400 Potri.012G044100 Potri.008G206500 Potri.014G175900 Potri.010G186500 Potri.017G106800 Potri.015G064700 Potri.012G119300 Potri.009G064300 Potri.010G244500 Potri.004G009500 Potri.004G166900 Potri.016G089300 Potri.012G021400 Potri.015G128300 Potri.018G027000 Potri.001G201400 Potri.006G103300
Potri.T084700 Potri.006G225000 Potri.001G280700 Potri.003G040400 Potri.004G118100 Potri.017G125700 Potri.009G033200 Potri.004G102600 Potri.007G009900 Potri.002G255500 Potri.008G043000 Potri.010G100500 Potri.005G155300 Potri.005G113000 Potri.002G234700 Potri.018G057600 Potri.015G018700 Potri.006G254800 Potri.001G066000 Potri.012G018900 Potri.005G230600 Potri.005G143300 Potri.006G017100 Potri.019G072400 Potri.006G262700
Potri.015G019500 Potri.001G368900 Potri.003G084200 Potri.010G117600 Potri.019G073100 Potri.015G026800 Potri.017G078700 Potri.001G210700 Potri.016G062900 Potri.T107300 Potri.010G189700 Potri.001G405500 Potri.015G038100 Potri.015G096700 Potri.010G072300 Potri.005G136300 Potri.015G029500 Potri.019G024600 Potri.004G097400 Potri.015G108400 Potri.015G095300 Potri.008G011400 Potri.005G049400 Potri.001G191700 Potri.012G044800
Potri.009G072200 Potri.010G156800 Potri.004G076500 Potri.019G034200 Potri.014G189800 Potri.006G073500 Potri.013G150300 Potri.008G092800 Potri.012G004600 Potri.003G136000 Potri.014G040300 Potri.008G027300 Potri.001G376400 Potri.014G161800 Potri.009G021900 Potri.007G133400 Potri.010G144300 Potri.003G024900 Potri.005G005300 Potri.001G126500 Potri.005G238200 Potri.009G049600 Potri.003G053400 Potri.003G036500 Potri.011G071800
Potri.005G143100 Potri.015G014000 Potri.T012900 Potri.003G057500 Potri.014G174800 Potri.005G255900 Potri.001G334100 Potri.003G002400 Potri.010G244600 Potri.013G120100 Potri.016G080400 Potri.019G001200 Potri.007G124300 Potri.017G031600 Potri.018G077600 Potri.018G022800 Potri.T165800 Potri.001G294000 Potri.004G008200 Potri.005G085800 Potri.004G015300 Potri.001G366400 Potri.002G187500 Potri.003G200500 Potri.003G040700
Potri.001G215300 Potri.004G182300 Potri.006G005900 Potri.017G149500 Potri.007G045800 Potri.001G272100 Potri.013G041700 Potri.007G003500 Potri.012G091500 Potri.011G024100 Potri.003G121700 Potri.007G063400 Potri.008G158800 Potri.008G034700 Potri.014G076200 Potri.014G051800 Potri.010G196300 Potri.011G019600 Potri.006G231900 Potri.001G457700 Potri.008G125200 Potri.014G146600 Potri.011G046500 Potri.011G025300 Potri.015G066100
Potri.003G088100 Potri.008G027100 Potri.019G012500 Potri.001G315800 Potri.016G080800 Potri.016G040600 Potri.016G110000 Potri.015G105900 Potri.001G408900 Potri.T137000 Potri.008G024600 Potri.001G112100 Potri.010G204500 Potri.008G028100 Potri.014G124100 Potri.008G215700 Potri.019G107700 Potri.005G220800 Potri.006G197300 Potri.006G056700 Potri.019G080700 Potri.008G041400 Potri.013G062700 Potri.006G109700 Potri.013G009400
Potri.002G048200 Potri.003G008600 Potri.007G001900 Potri.008G016900 Potri.006G241900 Potri.011G072800 Potri.015G100900 Potri.003G223300 Potri.T155100 Potri.018G000700 Potri.011G021700 Potri.017G099200 Potri.001G472700 Potri.004G008500 Potri.017G131700 Potri.003G025600 Potri.016G047000 Potri.003G027800 Potri.004G046700 Potri.002G022300 Potri.001G375500 Potri.007G102000 Potri.006G178000 Potri.013G048500 Potri.016G047200
Potri.007G022400 Potri.011G059900 Potri.004G185500 Potri.003G119000 Potri.018G094200 Potri.014G115900 Potri.003G181900 Potri.005G248000 Potri.005G116500 Potri.T109600 Potri.015G009900 Potri.005G218400 Potri.001G201700 Potri.T126100 Potri.003G081700 Potri.017G105100 Potri.001G078200 Potri.015G133100 Potri.T059800 Potri.018G072300 Potri.004G009200 Potri.004G096200 Potri.010G171100 Potri.004G234200 Potri.009G009700
Potri.010G160000 Potri.011G156500 Potri.008G027800 Potri.017G099300 Potri.018G065400 Potri.001G408800 Potri.017G108100 Potri.007G048200 Potri.010G148400 Potri.005G096400

Regulon: Potri.009G055700 targets
